Acarbose and validamycin biosynthesis - Candidatus Woesearchaeota archaeon NC_groundwater_85_Ag_S-0.1um_31_13
KEGG pathway war00525
Organism: Candidatus Woesearchaeota archaeon NC_groundwater_85_Ag_S-0.1um_31_13 (Prokaryotes > Archaea > Woesearchaeota > unclassified Woesearchaeota)
Derived from the reference map by orthology, which does not show that the pathway is active here.
Only part of this genome's gene assignments is listed here.
Class: Metabolism > Biosynthesis of other secondary metabolites

Reactions:
dTDP-glucose => dTDP-4-oxo-6-deoxy-D-glucose. dTDP-glucose <=> dTDP-4-oxo-6-deoxy-D-glucose + H2O (R06513, EC 4.2.1.46). Catalysed by dTDP-glucose 4,6-dehydratase: HYS32_00960.
